Coenzyme F0 biosynthesis in Edaphosphingomonas laterariae

Class: Cofactor biosynthesis. Proteins placed by automatic annotation (unreviewed entries).

Member: 5-amino-6-(D-ribitylamino)uracil--L-tyrosine 4-hydroxyphenyl transferase (EC 2.5.1.147); 7,8-didemethyl-8-hydroxy-5-deazariboflavin synthase (EC 4.3.1.32). Genes: fbiD (SAMN06295912_10192, A0A239BDZ5)
  5-amino-6-(D-ribitylamino)uracil + L-tyrosine + S-adenosyl-L-methionine = 5-amino-5-(4-hydroxybenzyl)-6-(D-ribitylimino)-5,6-dihydrouracil + 2-iminoacetate + 5'-deoxyadenosine + L-methionine + H(+) [RHEA:55200]
  5-amino-5-(4-hydroxybenzyl)-6-(D-ribitylimino)-5,6-dihydrouracil + S-adenosyl-L-methionine = 7,8-didemethyl-8-hydroxy-5-deazariboflavin + 5'-deoxyadenosine + L-methionine + NH4(+) + H(+) [RHEA:55204]
